Fatty acid beta-oxidation in Armillaria ostoyae

Class: Lipid metabolism. Proteins placed by automatic annotation (unreviewed entries).

Member: beta-ketoacyl-[acyl-carrier-protein] synthase I (EC 2.3.1.41); 3-oxoacyl-[acyl-carrier-protein] reductase (EC 1.1.1.100). Genes: ARMOST_13042 (A0A284RLN2)
  a fatty acyl-[ACP] + malonyl-[ACP] + H(+) = a 3-oxoacyl-[ACP] + holo-[ACP] + CO2 [RHEA:22836]
  a (3R)-hydroxyacyl-[ACP] + NADP(+) = a 3-oxoacyl-[ACP] + NADPH + H(+) [RHEA:17397]
Other members. Genes: ARMOST_15854 (A0A284RUL3)
